# Phytohormone action > cytokinin > perception and signal transduction > B-type ARR response activator

Organism: Oryza brachyantha
Source: MapMan bin assignment (PLAZA 5.0)

Genes assigned to this bin (6):
- LOC102700121 (two-component response regulator ORR23)
- LOC102714513 (two-component response regulator ORR26)
- LOC102714567 (two-component response regulator ORR25-like)
- LOC102715448 (two-component response regulator ORR24)
- LOC102722403 (two-component response regulator ORR22)
- OB03G19140

Identifier: 11.4.2.4
Parent bin: Phytohormone action > cytokinin > perception and signal transduction
